Peroxisome - Heliomicrobium modesticaldum
KEGG pathway hmo04146
Organism: Heliomicrobium modesticaldum (Prokaryotes > Bacteria > Clostridia > Heliomicrobium)
The steps and any description are KEGG's general ones. This genome's genes are matched to them by orthology.
Class: Cellular Processes > Transport and catabolism

Peroxisomes are essential organelles that play a key role in redox signalling and lipid homeostasis. They contribute to many crucial metabolic processes such as fatty acid oxidation, biosynthesis of ether lipids and free radical detoxification. The biogenesis of peroxisomes starts with the early peroxins PEX3, PEX16 and PEX19 and proceeds via several steps. The import of membrane proteins into peroxisomes needs PEX19 for recognition, targeting and insertion via docking at PEX3. Matrix proteins in the cytosol are recognized by peroxisomal targeting signals (PTS) and transported to the docking complex at the peroxisomal membrane. Peroxisomes' deficiencies lead to severe and often fatal inherited peroxisomal disorders (PD). PDs are usually classified in two groups. The first group is disorders of peroxisome biogenesis which include Zellweger syndrome, and the second group is single peroxisomal enzyme deficiencies.

[Genes]
- lcfA (HM1_0075): long-chain-fatty-acid-coa ligase [K01897; EC 6.2.1.3]
- fadD (HM1_0197): long-chain-fatty-acid-coa ligase [K01897; EC 6.2.1.3]
- icd (HM1_1471): isocitrate dehydrogenase, nADP-dependent [K00031; EC 1.1.1.42]
- HM1_1958: superoxide dismutase (fe) [K04564; EC 1.15.1.1]
